Organism: Homo sapiens

Components:
1. CHEK1 (Serine/threonine-protein kinase Chk1, UniProt O14757)
2. HVCN1 (Voltage-gated hydrogen channel 1, UniProt Q96D96)
3. NAT9 (Alpha/beta-tubulin-N-acetyltransferase 9, UniProt Q9BTE0)

hu.MAP: huMAP3_02976.1
Evidence: machine learning method evidence used in automatic assertion (ECO:0008004)

Complex: Predicted complex CHEK1-HVCN1-NAT9
Complex Portal accession: CPX-11546